Regulon: Cucsa.306580 targets
Species: Cucumis sativus
Database: PlantRegMap
Method: promoter scan with the factor's binding motif, no further support

Genes with the motif in their promoter (222):
Cucsa.002590 Cucsa.007330 Cucsa.010870 Cucsa.013020 Cucsa.018260 Cucsa.026840 Cucsa.044880 Cucsa.045950 Cucsa.046430 Cucsa.047050 Cucsa.047410 Cucsa.048340 Cucsa.049860 Cucsa.050890 Cucsa.050910 Cucsa.059030 Cucsa.059110 Cucsa.060100 Cucsa.060660 Cucsa.061590 Cucsa.066040 Cucsa.066160 Cucsa.066520 Cucsa.066580 Cucsa.073140
Cucsa.074260 Cucsa.074720 Cucsa.075930 Cucsa.077050 Cucsa.077400 Cucsa.077550 Cucsa.078630 Cucsa.081320 Cucsa.083370 Cucsa.084680 Cucsa.086020 Cucsa.086770 Cucsa.089290 Cucsa.091390 Cucsa.091890 Cucsa.094880 Cucsa.095960 Cucsa.096540 Cucsa.096880 Cucsa.101280 Cucsa.102730 Cucsa.106870 Cucsa.107230 Cucsa.111830 Cucsa.115600
Cucsa.116830 Cucsa.117960 Cucsa.120950 Cucsa.121110 Cucsa.121910 Cucsa.122650 Cucsa.122880 Cucsa.122970 Cucsa.123360 Cucsa.124460 Cucsa.124670 Cucsa.126460 Cucsa.127410 Cucsa.128040 Cucsa.129580 Cucsa.130520 Cucsa.130540 Cucsa.130550 Cucsa.134340 Cucsa.134800 Cucsa.136070 Cucsa.136110 Cucsa.138790 Cucsa.139030 Cucsa.139180
Cucsa.139360 Cucsa.140500 Cucsa.142140 Cucsa.142950 Cucsa.142970 Cucsa.143400 Cucsa.144160 Cucsa.147690 Cucsa.147880 Cucsa.148920 Cucsa.149170 Cucsa.149540 Cucsa.152170 Cucsa.156120 Cucsa.157020 Cucsa.158240 Cucsa.160130 Cucsa.160260 Cucsa.161500 Cucsa.163090 Cucsa.163160 Cucsa.164260 Cucsa.164920 Cucsa.166310 Cucsa.169230
Cucsa.170110 Cucsa.174660 Cucsa.174680 Cucsa.175670 Cucsa.176190 Cucsa.176700 Cucsa.177520 Cucsa.177590 Cucsa.179810 Cucsa.180980 Cucsa.181170 Cucsa.184800 Cucsa.185130 Cucsa.185150 Cucsa.185830 Cucsa.187420 Cucsa.192160 Cucsa.192670 Cucsa.193050 Cucsa.197010 Cucsa.198190 Cucsa.198370 Cucsa.200380 Cucsa.201960 Cucsa.207000
Cucsa.214860 Cucsa.217930 Cucsa.218610 Cucsa.218850 Cucsa.219450 Cucsa.219980 Cucsa.236080 Cucsa.237020 Cucsa.237810 Cucsa.237900 Cucsa.241060 Cucsa.242340 Cucsa.244580 Cucsa.244680 Cucsa.247020 Cucsa.250650 Cucsa.251020 Cucsa.251060 Cucsa.252990 Cucsa.254400 Cucsa.256170 Cucsa.256380 Cucsa.257030 Cucsa.257250 Cucsa.258660
Cucsa.258830 Cucsa.258850 Cucsa.259780 Cucsa.263470 Cucsa.268520 Cucsa.269010 Cucsa.271990 Cucsa.272360 Cucsa.274440 Cucsa.281920 Cucsa.282010 Cucsa.283830 Cucsa.283890 Cucsa.286180 Cucsa.289050 Cucsa.289200 Cucsa.295090 Cucsa.298430 Cucsa.300020 Cucsa.302870 Cucsa.303300 Cucsa.306440 Cucsa.306750 Cucsa.310910 Cucsa.313920
Cucsa.317670 Cucsa.318610 Cucsa.318720 Cucsa.319500 Cucsa.319580 Cucsa.321850 Cucsa.322320 Cucsa.322770 Cucsa.322780 Cucsa.331880 Cucsa.331980 Cucsa.332450 Cucsa.332570 Cucsa.339250 Cucsa.341020 Cucsa.341730 Cucsa.341790 Cucsa.343020 Cucsa.349890 Cucsa.352310 Cucsa.355750 Cucsa.355780 Cucsa.358500 Cucsa.359390 Cucsa.359820
Cucsa.362410 Cucsa.362530 Cucsa.362710 Cucsa.362770 Cucsa.363130 Cucsa.363580 Cucsa.366700 Cucsa.366710 Cucsa.368670 Cucsa.372040 Cucsa.375410 Cucsa.375420 Cucsa.382180 Cucsa.383610 Cucsa.385200 Cucsa.388110 Cucsa.388130 Cucsa.391850 Cucsa.394610 Cucsa.395110 Cucsa.395980 Cucsa.395990
